MapMan bin: Lipid metabolism > lipid trafficking > peroxisomal fatty acid transporter (PXA1)
Species: Calamus simplicifolius
Database: MapMan bin assignment (PLAZA 5.0)
Identifier: 5.8.4
Parent bin: Lipid metabolism > lipid trafficking

Genes assigned to this bin (5):
CALSI_Maker00004070, CALSI_Maker00011373, CALSI_Maker00029633, CALSI_Maker00032010, CALSI_Maker00044146
